A KEGG organism pathway
Organism: Shigella flexneri NCTC1 (serotype 2a) (Prokaryotes > Bacteria > Enterobacteria > Shigella)
Projected from a reference pathway through KEGG orthologs, so not all of it need apply to this organism.

Genes:
* wcaJ (NCTC1_02319): putative UDP-glucose lipid carrier transferase,Putative colanic biosynthesis UDP-glucose lipid carrier transferase,putative UDP-glucose lipid carrier transferase,undecaprenyl-phosphate glucose phosphotransferase,Bacterial sugar transferase [K03606; EC 2.7.8.31]
* wcaI (NCTC1_02322): putative glycosyl transferase,putative glycosyl transferase,colanic acid biosynthesis glycosyltransferase WcaI,Glycosyl transferases group 1 [K03208]
* lacA (NCTC1_02326): putative colanic acid biosynthesis acetyltransferase WcaF,Galactoside O-acetyltransferase,putative acyl transferase,Acetyltransferase (isoleucine patch superfamily),colanic acid biosynthesis acetyltransferase WcaF,Bacterial transferase hexapeptide (six repeats) [K03818; EC 2.3.1.-]
* wcaC (NCTC1_02329): putative glycosyl transferase,putative glycosyl transferase,colanic acid biosynthesis glycosyltransferase WcaC,Glycosyl transferases group 1 [K13684; EC 2.4.-.-]
* cysE_1 (NCTC1_02330): putative colanic acid biosynthesis acetyltransferase WcaB,Serine acetyltransferase,putative acyl transferase,Acetyltransferase (isoleucine patch superfamily),colanic acid biosynthesis acetyltransferase WcaB,Bacterial transferase hexapeptide (six repeats) [K03819; EC 2.3.1.-]
* wcaA_2 (NCTC1_02332): glycosyl transferase family protein,Spore coat polysaccharide biosynthesis protein spsA,putative glycosyl transferase,Predicted glycosyl hydrolase,colanic acid biosynthesis glycosyltransferase WcaA,Glycosyl transferase family 2 [K25875]
* wcaA_1 (NCTC1_02331): glycosyl transferase family protein,putative glycosyl transferase,colanic acid biosynthesis glycosyltransferase WcaA [K25875]
* wcaL (NCTC1_02316): colanic acid biosynthesis glycosyl transferase WcaL,GDP-mannose-dependent alpha-(1-6)-phosphatidylinositol monomannoside mannosyltransferase,colanic acid biosynthesis glycosyltransferase WcaL,colanic acid biosynthesis glycosyltransferase WcaL,Glycosyl transferases group 1 [K16703; EC 2.4.-.-]
* wcaK (NCTC1_02317): putative pyruvyl transferase,colanic acid biosynthesis protein,colanic acid biosynthesis pyruvyl transferase WcaK,Polysaccharide pyruvyl transferase [K16710]
* wecA (NCTC1_04170): undecaprenyl-phosphate alpha-N-acetylglucosaminyl 1-phosphatetransferase,Undecaprenyl-phosphate alpha-N-acetylglucosaminyl 1-phosphate transferase,undecaprenyl-phosphate alpha-N-acetylglucosaminyl 1-phosphate transferase,undecaprenyl-phosphate alpha-N-acetylglucosaminyl 1-phosphatetransferase,Glycosyl transferase family 4 [K02851; EC 2.7.8.33, 2.7.8.35]
* tagA (NCTC1_04181): putative UDP-N-acetyl-D-mannosaminuronic acid transferase,Putative N-acetylmannosaminyltransferase,putative UDP-N-acetyl-D-mannosaminuronic acid transferase,glycosyltransferase, WecB/TagA/CpsF family,Glycosyl transferase WecB/TagA/CpsF family [K02852; EC 2.4.1.180]
* wecF (NCTC1_04179): 4-alpha-L-fucosyltransferase, 4-alpha-L-fucosyltransferase,4-alpha-L-fucosyltransferase, 4-alpha-L-fucosyltransferase (Fuc4NAc transferase) [K12582; EC 2.4.1.325]
* cysE_2 (NCTC1_03942): serine acetyltransferase,Serine acetyltransferase,serine acetyltransferase,Acetyltransferase (isoleucine patch superfamily),serine O-acetyltransferase,Serine acetyltransferase, N-terminal [K00640; EC 2.3.1.30]

This pathway is Exopolysaccharide biosynthesis - Shigella flexneri NCTC1 (serotype 2a).
KEGG pathway sft00543
Class: Metabolism > Glycan biosynthesis and metabolism
